Xylan degradation in Paraphaeosphaeria sporulosa

Class: Glycan degradation. Proteins placed by automatic annotation (unreviewed entries).

Other members. Genes: CC84DRAFT_1044513 (A0A177BYG1), CC84DRAFT_1229723 (A0A177C082), CC84DRAFT_1253211 (A0A177C5J3), CC84DRAFT_1244313 (A0A177CDS9), CC84DRAFT_1195881 (A0A177CFC4), CC84DRAFT_1217168 (A0A177CGP1), CC84DRAFT_1086169 (A0A177CLM3), CC84DRAFT_1141383 (A0A177CLX1), CC84DRAFT_1140837 (A0A177CN60), CC84DRAFT_1138616 (A0A177CSR4), CC84DRAFT_1139713 (A0A177CVV0)
